Oxidative phosphorylation - Micromonospora chalcea
KEGG pathway mchl00190
Organism: Micromonospora chalcea (Prokaryotes > Bacteria > Actinomycetota > Micromonospora)
Projected from a reference pathway through KEGG orthologs, so not all of it need apply to this organism.
Class: Metabolism > Energy metabolism

[Reactions]
- Succinate + Quinone => Fumarate + Hydroquinone. Quinone + Succinate <=> Hydroquinone + Fumarate (R02164, EC 1.3.5.1). Catalysed by succinate dehydrogenase flavoprotein subunit: PVK74_01560, PVK74_16900; succinate dehydrogenase iron-sulfur subunit: PVK74_01555, PVK74_16905; succinate dehydrogenase cytochrome b subunit: PVK74_01565.
- Ubiquinone + NADH + H+ => Ubiquinol + NAD+. Ubiquinone + NADH + H+ + 4 H+ <=> Ubiquinol + NAD+ + 4 H+ (R11945, EC 7.1.1.2). Catalysed by NADH-quinone oxidoreductase subunit A: PVK74_23040, PVK74_24485; NADH-quinone oxidoreductase subunit B: PVK74_18025, PVK74_23045; NADH-quinone oxidoreductase subunit C: PVK74_18010, PVK74_23050; NADH-quinone oxidoreductase subunit D: PVK74_19445, PVK74_23055; NADH-quinone oxidoreductase subunit E: nuoE (PVK74_23060); NADH-quinone oxidoreductase subunit F: nuoF (PVK74_23065); NADH-quinone oxidoreductase subunit G: PVK74_23070; NADH-quinone oxidoreductase subunit H: nuoH (PVK74_18005), nuoH (PVK74_23075); NADH-quinone oxidoreductase subunit I: PVK74_17990, nuoI (PVK74_23080); NADH-quinone oxidoreductase subunit J: PVK74_17985, PVK74_23085; NADH-quinone oxidoreductase subunit K: nuoK (PVK74_17980), nuoK (PVK74_23090); NADH-quinone oxidoreductase subunit L: PVK74_17975, nuoL (PVK74_23095); NADH-quinone oxidoreductase subunit M: PVK74_17970, PVK74_23100; NADH-quinone oxidoreductase subunit N: PVK74_17965, nuoN (PVK74_23105).

[Other genes on the map]
- PVK74_04345: NAD(P)/FAD-dependent oxidoreductase [K03885; EC 1.6.5.9]
- PVK74_25800: NAD(P)/FAD-dependent oxidoreductase [K03885; EC 1.6.5.9]
- PVK74_12955: Rieske 2Fe-2S domain-containing protein [K03890; EC 7.1.1.8]
- PVK74_12950: cytochrome b N-terminal domain-containing protein [K03891; EC 7.1.1.8]
- PVK74_12960: cytochrome c [K03889; EC 7.1.1.8]
- PVK74_11705: heme o synthase [K02257; EC 2.5.1.141]
- PVK74_12990: cytochrome c oxidase subunit 4 [K27109; EC 7.1.1.9]
- PVK74_12965: heme-copper oxidase subunit III [K02276; EC 7.1.1.9]
- ctaD (PVK74_04620): cytochrome c oxidase subunit I [K02274; EC 7.1.1.9]
- ctaD (PVK74_26995): cytochrome c oxidase subunit I [K02274; EC 7.1.1.9]
- coxB (PVK74_12995): cytochrome c oxidase subunit II [K02275; EC 7.1.1.9]
- PVK74_11685: COX15/CtaA family protein [K02259; EC 1.17.99.9]
- PVK74_06165: cytochrome ubiquinol oxidase subunit I [K00425; EC 7.1.1.7]
- PVK74_25255: cytochrome ubiquinol oxidase subunit I [K00425; EC 7.1.1.7]
- cydB (PVK74_06170): cytochrome d ubiquinol oxidase subunit II [K00426; EC 7.1.1.7]
- PVK74_25250: cytochrome d ubiquinol oxidase subunit II [K00426; EC 7.1.1.7]
- atpA (PVK74_15940): F0F1 ATP synthase subunit alpha [K02111; EC 7.1.2.2, 7.2.2.1]
- atpD (PVK74_15930): F0F1 ATP synthase subunit beta [K02112; EC 7.1.2.2, 7.2.2.1]
- PVK74_15935: F0F1 ATP synthase subunit gamma [K02115]
- PVK74_15945: F0F1 ATP synthase subunit delta [K02113]
- PVK74_15920: F0F1 ATP synthase subunit epsilon [K02114]
- atpB (PVK74_15960): F0F1 ATP synthase subunit A [K02108]
- PVK74_15950: F0F1 ATP synthase subunit B [K02109]
- atpE (PVK74_15955): ATP synthase F0 subunit C [K02110]
- PVK74_19600: inorganic diphosphatase [K01507; EC 3.6.1.1]
- PVK74_27870: RNA degradosome polyphosphate kinase [K00937; EC 2.7.4.1]

[Modules complete in this genome]
- NADH:quinone oxidoreductase, prokaryotes (M00144)
- Cytochrome bc1 complex respiratory unit (M00151)
- Cytochrome c oxidase, prokaryotes (M00155)
- F-type ATPase, prokaryotes and chloroplasts (M00157)
